Receptor: hcrtr2
Organism: Danio rerio

Ligands in cell-cell communication lists:
hcrt: listed by CellChatDB, ConnectomeDB2025; HCRT signalling; secreted signaling; KEGG: mmu04080; inferred from the human pair; PMID 10498827, 11162621, 11250867, 11266181, 12208495, 12606634, 12702704, 14691055, 9491897, 18599270